Pentose and glucuronate interconversion in Filimonas effusa

Class: Carbohydrate metabolism. Proteins placed by automatic annotation (unreviewed entries).

Member: glucuronate isomerase (EC 5.3.1.12). Genes: uxaC (ESB13_10860, A0A4Q1DEY6)
  D-glucuronate = D-fructuronate [RHEA:13049]
  aldehydo-D-galacturonate = keto-D-tagaturonate [RHEA:27702]
Member: mannonate dehydratase (EC 4.2.1.8). Genes: uxuA (ESB13_08730, A0A4Q1DBP2), uxuA (ESB13_09100, A0A4Q1DDG9)
  D-mannonate = 2-dehydro-3-deoxy-D-gluconate + H2O [RHEA:20097]
